L-cysteine biosynthesis in Nonomuraea dietziae

Class: Amino-acid biosynthesis. Proteins placed by automatic annotation (unreviewed entries).

Sub-pathway: L-cysteine from L-homocysteine and L-serine
Step 1 of 2: cystathionine beta-synthase (EC 4.2.1.22). Genes: FHR33_006325 (A0A7W5VFC5)
  L-homocysteine + L-serine = L,L-cystathionine + H2O [RHEA:10112]
